Protein biosynthesis > organelle machinery > mitochondrial ribosome > small ribosomal subunit proteome
Acer truncatum, MapMan bin assignment (PLAZA 5.0)

Identifier: 17.7.1.2
Parent bin: Protein biosynthesis > organelle machinery > mitochondrial ribosome
Child terms with annotated genes: Protein biosynthesis > organelle machinery > mitochondrial ribosome > small ribosomal subunit proteome > component mtRPS2 (1); Protein biosynthesis > organelle machinery > mitochondrial ribosome > small ribosomal subunit proteome > component mtRPS13 or psRPS13 (8); Protein biosynthesis > organelle machinery > mitochondrial ribosome > small ribosomal subunit proteome > component mtRPS14 (2); Protein biosynthesis > organelle machinery > mitochondrial ribosome > small ribosomal subunit proteome > component mtRPS15 (1); Protein biosynthesis > organelle machinery > mitochondrial ribosome > small ribosomal subunit proteome > component mtRPS16 (1); Protein biosynthesis > organelle machinery > mitochondrial ribosome > small ribosomal subunit proteome > component mtRPS17 (2); Protein biosynthesis > organelle machinery > mitochondrial ribosome > small ribosomal subunit proteome > component mtRPS18 (2); Protein biosynthesis > organelle machinery > mitochondrial ribosome > small ribosomal subunit proteome > component mtRPS19 (2); Protein biosynthesis > organelle machinery > mitochondrial ribosome > small ribosomal subunit proteome > component mtRPS21 or psRPS21 (3); Protein biosynthesis > organelle machinery > mitochondrial ribosome > small ribosomal subunit proteome > component mtRPS5 (1); Protein biosynthesis > organelle machinery > mitochondrial ribosome > small ribosomal subunit proteome > component mtRPS6 (1); Protein biosynthesis > organelle machinery > mitochondrial ribosome > small ribosomal subunit proteome > component mtRPS9 (1); Protein biosynthesis > organelle machinery > mitochondrial ribosome > small ribosomal subunit proteome > component mtRPS11 (1)

Protein biosynthesis > organelle machinery > mitochondrial ribosome > small ribosomal subunit proteome > component mtRPS2 (1):
- Atru.chr9.238

Protein biosynthesis > organelle machinery > mitochondrial ribosome > small ribosomal subunit proteome > component mtRPS13 or psRPS13 (8):
Atru.chr1.3247 Atru.chr11.1129 Atru.chr13.1326 Atru.chr13.1328 Atru.chr13.1331 Atru.chr13.1370 Atru.chr13.1372 Atru.chr13.1374

Protein biosynthesis > organelle machinery > mitochondrial ribosome > small ribosomal subunit proteome > component mtRPS14 (2):
- Atru.chr1.3070
- Atru.chr3.1047

Protein biosynthesis > organelle machinery > mitochondrial ribosome > small ribosomal subunit proteome > component mtRPS15 (1):
- Atru.chr10.2382

Protein biosynthesis > organelle machinery > mitochondrial ribosome > small ribosomal subunit proteome > component mtRPS16 (1):
Atru.chr8.2333

Protein biosynthesis > organelle machinery > mitochondrial ribosome > small ribosomal subunit proteome > component mtRPS17 (2):
Atru.chr8.1086, Atru.chr8.89

Protein biosynthesis > organelle machinery > mitochondrial ribosome > small ribosomal subunit proteome > component mtRPS18 (2):
- Atru.chr3.4201
- Atru.chr3.4202

Protein biosynthesis > organelle machinery > mitochondrial ribosome > small ribosomal subunit proteome > component mtRPS19 (2):
- Atru.chr7.1082
- Atru.chr1.3246

Protein biosynthesis > organelle machinery > mitochondrial ribosome > small ribosomal subunit proteome > component mtRPS21 or psRPS21 (3):
- Atru.chr6.2549
- Atru.chr6.2557
- Atru.chr9.1013

Protein biosynthesis > organelle machinery > mitochondrial ribosome > small ribosomal subunit proteome > component mtRPS5 (1):
Atru.chr11.646

Protein biosynthesis > organelle machinery > mitochondrial ribosome > small ribosomal subunit proteome > component mtRPS6 (1):
- Atru.chr7.200

Protein biosynthesis > organelle machinery > mitochondrial ribosome > small ribosomal subunit proteome > component mtRPS9 (1):
Atru.chr1.396

Protein biosynthesis > organelle machinery > mitochondrial ribosome > small ribosomal subunit proteome > component mtRPS11 (1):
Atru.chr5.2699
